Organism: Linum usitatissimum
Source: FlaxCyc enzyme list, placed on PMN pathways by enzyme name (computationally predicted pathway/genome database)

Reactions in order:
1. glycine + a tetrahydrofolate + NAD+ => a 5,10-methylenetetrahydrofolate + ammonium + CO2 + NADH (EC 1.4.1.27)
   enzyme: gcv system, encoded by LUS10018319.G, LUS10017133.G
2. glycine + a 5,10-methylenetetrahydrofolate + H2O <=> L-serine + a tetrahydrofolate (EC 2.1.2.1)
   enzyme: 5,10-methylenetetrahydrofolate:glycine hydroxymethyltransferase, encoded by LUS10005916.G, LUS10019942.G, LUS10028218.G, LUS10022557.G, LUS10032592.G, LUS10043157.G, LUS10042923.G, LUS10029559.G, LUS10022391.G, LUS10039629.G, LUS10015471.G
3. L-serine => pyruvate + ammonium (EC 4.3.1.17)
   enzyme: L-serine deaminase, encoded by LUS10008490.G

Genes (14): LUS10018319.G, LUS10017133.G, LUS10005916.G, LUS10019942.G, LUS10028218.G, LUS10022557.G, LUS10032592.G, LUS10043157.G, LUS10042923.G, LUS10029559.G, LUS10022391.G, LUS10039629.G, LUS10015471.G, LUS10008490.G

Pathway name: glycine degradation

Identifier: PWY0-1608
Pathway class: Glycine Degradation
Evidence in the reference record: experimental
